MapMan bin: Vesicle trafficking > endocytic trafficking > Retromer-mediated protein recycling > BLOC-1 regulatory complex
Species: Prasinoderma coloniale
Database: MapMan bin assignment (PLAZA 5.0)
Identifier: 22.4.2.4
Parent bin: Vesicle trafficking > endocytic trafficking > Retromer-mediated protein recycling
Child terms with annotated genes: Vesicle trafficking > endocytic trafficking > Retromer-mediated protein recycling > BLOC-1 regulatory complex > component BLOS1 (1)

Vesicle trafficking > endocytic trafficking > Retromer-mediated protein recycling > BLOC-1 regulatory complex > component BLOS1 (1):
PRCOL_00002190
